LPS core biosynthesis in Litoreibacter meonggei

Class: Bacterial outer membrane biogenesis. Proteins placed by automatic annotation (unreviewed entries).

Member: lipid IVA 3-deoxy-D-manno-octulosonic acid transferase (EC 2.4.99.12). Genes: BCF46_2148 (A0A497WSE1)
  lipid IVA (E. coli) + CMP-3-deoxy-beta-D-manno-octulosonate = alpha-Kdo-(2->6)-lipid IVA (E. coli) + CMP + H(+) [RHEA:28066]
